# Plant reproduction > flowering > flowering modulation

Organism: Zea mays
Source: MapMan bin assignment (MapMan store resource 537)

Plant reproduction > flowering > flowering modulation > FT-FD floral activator complex (9):
- ZCN14 (ZCN14 protein)
- LOC100127528 (ZCN19 protein)
- LOC100127525 (ZCN16 protein)
- LOC100127529 (protein TWIN SISTER of FT)
- LOC103628561 (protein FLOWERING LOCUS T)
- LOC100127530 (uncharacterized LOC100127530)
- LOC100127524 (uncharacterized LOC100127524)
- LOC100127527 (ZCN18 protein)
- LOC100127526 (ZCN17 protein)

Plant reproduction > flowering > flowering modulation > regulatory protein (FE) (1):
- LOC103626675 (myb family transcription factor IPN2)

Plant reproduction > flowering > flowering modulation > FRI-C transcription effector complex (5):
- LOC100284881 (myosin-like protein)
- LOC103641333 (zinc finger CCCH domain-containing protein 55)
- LOC100217135 (uncharacterized LOC100217135)
- LOC100383458 (uncharacterized LOC100383458)
- LOC100281752 (zinc finger C-x8-C-x5-C-x3-H type family protein)

Plant reproduction > flowering > flowering modulation > effector protein (TFL/BFT/CEN) (8):
LOC100127514, LOC100127524, LOC100127515, LOC100037785, ZCN14, LOC100127513, LOC100127516, LOC100127517

Identifier: 28.1.3
Parent bin: Plant reproduction > flowering
Child terms with annotated genes: Plant reproduction > flowering > flowering modulation > FT-FD floral activator complex (9); Plant reproduction > flowering > flowering modulation > regulatory protein (FE) (1); Plant reproduction > flowering > flowering modulation > FRI-C transcription effector complex (5); Plant reproduction > flowering > flowering modulation > effector protein (TFL/BFT/CEN) (8)
